Cell division > cell cycle organisation > metaphase to anaphase transition > transcription factor (DEL)
Chenopodium quinoa, MapMan bin assignment (MapMan store resource 546)

Identifier: 13.2.4.2
Parent bin: Cell division > cell cycle organisation > metaphase to anaphase transition

Genes assigned to this bin (2):
- aur62008287-ra
- aur62031051-ra
